A KEGG organism pathway
Organism: Corynebacterium kalinowskii (Prokaryotes > Bacteria > Actinomycetota > Corynebacterium)
Derived from the reference map by orthology, which does not show that the pathway is active here.

Reaction sequence 1:
1) L-Glutamate => L-Glutamyl 5-phosphate. ATP + L-Glutamate <=> ADP + L-Glutamyl 5-phosphate (R00239, EC 2.7.2.11). Catalysed by glutamate 5-kinase: proB (CKALI_03030).
2) L-Glutamyl 5-phosphate => L-Glutamate 5-semialdehyde. L-Glutamate 5-semialdehyde + Orthophosphate + NADP+ <=> L-Glutamyl 5-phosphate + NADPH + H+ (R03313, EC 1.2.1.41). Catalysed by glutamate-5-semialdehyde dehydrogenase: proA2 (CKALI_03040).
3) L-Glutamate 5-semialdehyde <=> (S)-1-Pyrroline-5-carboxylate. L-Glutamate 5-semialdehyde <=> (S)-1-Pyrroline-5-carboxylate + H2O (R03314). Non-enzymatic.
4) (S)-1-Pyrroline-5-carboxylate <=> L-Proline. L-Proline + NADP+ <=> (S)-1-Pyrroline-5-carboxylate + NADPH + H+ (R01251, EC 1.5.1.2). Catalysed by pyrroline-5-carboxylate reductase: proC (CKALI_10535).

Further reactions:
S-Adenosylmethioninamine + Putrescine => Spermidine. S-Adenosylmethioninamine + Putrescine <=> 5'-Methylthioadenosine + Spermidine (R01920, EC 2.5.1.16). Catalysed by spermidine synthase: speE (CKALI_01745).
(S)-1-Pyrroline-5-carboxylate <=> L-Proline. L-Proline + NAD+ <=> (S)-1-Pyrroline-5-carboxylate + NADH + H+ (R01248, EC 1.5.1.2). Catalysed by pyrroline-5-carboxylate reductase: proC.
L-1-Pyrroline-3-hydroxy-5-carboxylate => Hydroxyproline. Hydroxyproline + NAD+ <=> L-1-Pyrroline-3-hydroxy-5-carboxylate + NADH + H+ (R03291, EC 1.5.1.2). Catalysed by pyrroline-5-carboxylate reductase: proC.
L-1-Pyrroline-3-hydroxy-5-carboxylate => Hydroxyproline. Hydroxyproline + NADP+ <=> L-1-Pyrroline-3-hydroxy-5-carboxylate + NADPH + H+ (R03293, EC 1.5.1.2). Catalysed by pyrroline-5-carboxylate reductase: proC.

The pathway described above: Arginine and proline metabolism - Corynebacterium kalinowskii
KEGG pathway ckw00330
Class: Metabolism > Amino acid metabolism

Modules complete in this genome:
Proline biosynthesis, glutamate => proline (M00015)
